One subsystem of AGORA2 Lactobacillus ruminis ERR2221355, a genome-scale metabolic model of Lactobacillus ruminis ERR2221355, version 2.01: 23 reactions and 14 genes.
Reactions are grouped by the subsystem they have in other AGORA2 strains.

1. Carbamoyl-Phosphate Synthase (Glutamine-Hydrolysing), EC 6.3.5.5
   2 ATP + L-glutamine + H2O + Bicarbonate => 2 ADP + Carbamoyl phosphate + L-glutamate + 2 H+ + phosphate  (cytoplasm)
   Genes: ERR2221355.contigs.RAST.CDS.2125 and ERR2221355.contigs.RAST.CDS.2126
   Rhea 18636; KEGG R00575; MetaNetX MNXR96485

2. aspartate carbamoyltransferase, EC 2.1.3.2
   L-aspartate + Carbamoyl phosphate => N-Carbamoyl-L-aspartate + H+ + phosphate  (cytoplasm)
   Genes: ERR2221355.contigs.RAST.CDS.2128
   Rhea 20016; KEGG R01397; MetaNetX MNXR96080

3. Dihydroorotase, EC 3.5.2.3
   (S)-dihydroorotate + H2O <=> N-Carbamoyl-L-aspartate + H+  (cytoplasm)
   Genes: ERR2221355.contigs.RAST.CDS.2127
   Rhea 24299; KEGG R01993; MetaNetX MNXR97428

4. CTP Synthase (Glutamine), EC 6.3.4.2
   ATP + L-glutamine + H2O + UTP => ADP + CTP + L-glutamate + 2 H+ + phosphate  (cytoplasm)
   Genes: ERR2221355.contigs.RAST.CDS.2178
   Rhea 26429; KEGG R00573; MetaNetX MNXR96945

5. dihydoorotic acid dehydrogenase (quinone8), EC 1.3.5.2
   (S)-dihydroorotate + Ubiquinone-8 => Orotate + Ubiquinol-8  (cytoplasm)
   Genes: ERR2221355.contigs.RAST.CDS.2124 and unknown gene
   MetaNetX MNXR68704

6. Orotidine-5-phosphate pyrophosphate phosphoribosyltransferase, EC 2.4.2.10
   Orotate + 5-Phospho-alpha-D-ribose 1-diphosphate => Orotidine 5-phosphate + Diphosphate  (cytoplasm)
   Genes: ERR2221355.contigs.RAST.CDS.2122
   MetaNetX MNXR69599

7. Orotidine-5-Phosphate Decarboxylase, EC 4.1.1.23
   H+ + Orotidine 5-phosphate => CO2 + UMP  (cytoplasm)
   Genes: ERR2221355.contigs.RAST.CDS.2123
   Rhea 11599; KEGG R00965; MetaNetX MNXR102190

8. dihydroorotic acid (menaquinone-8), EC 1.3.5.2
   (S)-dihydroorotate + Menaquinone 8 => Menaquinol 8 + Orotate  (cytoplasm)
   Genes: unknown gene and ERR2221355.contigs.RAST.CDS.2124
   MetaNetX MNXR26702

9. Uridine Kinase (ATP:Uridine), EC 2.7.1.213, 2.7.1.48
   ATP + Uridine => ADP + H+ + UMP  (cytoplasm)
   Genes: ERR2221355.contigs.RAST.CDS.1893
   KEGG R00964; MetaNetX MNXR105162

10. cytidine kinase (dCTP:Cytidine), EC 2.7.1.48
   Cytidine + dCTP => CMP + dCDP + H+  (cytoplasm)
   Genes: ERR2221355.contigs.RAST.CDS.1893
   MetaNetX MNXR73903

11. cytidine kinase (dUTP:Cytidine), EC 2.7.1.48
   Cytidine + dUTP => CMP + dUDP + H+  (cytoplasm)
   Genes: ERR2221355.contigs.RAST.CDS.1893
   MetaNetX MNXR73904

12. cytidine kinase (dATP:Cytidine), EC 2.7.1.48
   Cytidine + dATP => CMP + dADP + H+  (cytoplasm)
   Genes: ERR2221355.contigs.RAST.CDS.1893
   MetaNetX MNXR59265

13. cytidine kinase (dGTP:Cytidine), EC 2.7.1.48
   Cytidine + dGTP => CMP + dGDP + H+  (cytoplasm)
   Genes: ERR2221355.contigs.RAST.CDS.1893
   MetaNetX MNXR73843

14. cytidine kinase (dTTP:Cytidine), EC 2.7.1.48
   Cytidine + dTTP => CMP + dTDP + H+  (cytoplasm)
   Genes: ERR2221355.contigs.RAST.CDS.1893
   MetaNetX MNXR73844

15. uridine kinase (GTP:Uridine), EC 2.7.1.48
   GTP + Uridine => GDP + H+ + UMP  (cytoplasm)
   Genes: ERR2221355.contigs.RAST.CDS.1893
   KEGG R00968; MetaNetX MNXR105163

16. uridine kinase (ITP:Uridine), EC 2.7.1.48
   ITP(3-) + Uridine => H+ + IDP(3-) + UMP  (cytoplasm)
   Genes: ERR2221355.contigs.RAST.CDS.1893
   KEGG R00970; MetaNetX MNXR105164

17. uridine kinase (UTP:Uridine), EC 2.7.1.48
   Uridine + UTP => H+ + UDP + UMP  (cytoplasm)
   Genes: ERR2221355.contigs.RAST.CDS.1893
   MetaNetX MNXR73712

18. uridine kinase (dCTP:Uridine), EC 2.7.1.48
   dCTP + Uridine => dCDP + H+ + UMP  (cytoplasm)
   Genes: ERR2221355.contigs.RAST.CDS.1893
   MetaNetX MNXR73895

19. uridine kinase (dUTP:Uridine), EC 2.7.1.48
   dUTP + Uridine => dUDP + H+ + UMP  (cytoplasm)
   Genes: ERR2221355.contigs.RAST.CDS.1893
   MetaNetX MNXR73896

20. uridine kinase (dATP:Uridine), EC 2.7.1.48
   dATP + Uridine => dADP + H+ + UMP  (cytoplasm)
   Genes: ERR2221355.contigs.RAST.CDS.1893
   MetaNetX MNXR59266

21. uridine kinase (dGTP:Uridine), EC 2.7.1.48
   dGTP + Uridine => dGDP + H+ + UMP  (cytoplasm)
   Genes: ERR2221355.contigs.RAST.CDS.1893
   MetaNetX MNXR73814

22. uridine kinase (dTTP:Uridine), EC 2.7.1.48
   dTTP + Uridine => dTDP + H+ + UMP  (cytoplasm)
   Genes: ERR2221355.contigs.RAST.CDS.1893
   MetaNetX MNXR73845

23. yUMP synthetase, EC 4.2.1.70
   alpha-D-Ribose 5-phosphate + uracil <=> H2O + Pseudouridine 5-phosphate  (cytoplasm)
   Genes: (ERR2221355.contigs.RAST.CDS.254 and ERR2221355.contigs.RAST.CDS.1799) or unknown genes and ERR2221355.contigs.RAST.CDS.427 and unknown gene and ERR2221355.contigs.RAST.CDS.2130 and ERR2221355.contigs.RAST.CDS.1911)
   MetaNetX MNXR70083

Subsystem: Pyrimidine synthesis